Organism: Geobacillus stearothermophilus. Proteins placed by automatic annotation (unreviewed entries).

Other members. Genes: glgB (C6L6Q9)

Pathway: glycogen biosynthesis (glycan biosynthesis) in Geobacillus stearothermophilus.
